Ribosome 30S subunit in Boseaceae bacterium BT-24-1

Genome GCA_025846845.1 (Alphaproteobacteria); 21 of 21 orthologous groups present.

- RpsA, Ribosomal protein S1 (COG0539): OIU35_15755 (MCV9937809.1, 568 aa)
- RpsB, Ribosomal protein S2 (COG0052): OIU35_01340 (MCV9934996.1, 336 aa)
- RpsC, Ribosomal protein S3 (COG0092): OIU35_26515 (MCV9939922.1, 238 aa)
- RpsD, Ribosomal protein S4 or related protein (COG0522): OIU35_07095 (MCV9936126.1, 205 aa)
- RpsE, Ribosomal protein S5 (COG0098): OIU35_26460 (MCV9939911.1, 187 aa)
- RpsF, Ribosomal protein S6 (COG0360): OIU35_02705 (MCV9935265.1, 150 aa)
- RpsG, Ribosomal protein S7 (COG0049): OIU35_26565 (MCV9939932.1, 156 aa)
- RpsH, Ribosomal protein S8 (COG0096): OIU35_26475 (MCV9939914.1, 132 aa)
- RpsI, Ribosomal protein S9 (COG0103): OIU35_22275 (MCV9939085.1, 159 aa)
- RpsJ, Ribosomal protein S10 (COG0051): OIU35_26550 (MCV9939929.1, 102 aa)
- RpsK, Ribosomal protein S11 (COG0100): OIU35_26410 (MCV9939901.1, 129 aa)
- RpsL, Ribosomal protein S12 (COG0048): OIU35_26570 (MCV9939933.1, 123 aa)
- RpsM, Ribosomal protein S13 (COG0099): OIU35_26415 (MCV9939902.1, 122 aa)
- RpsN, Ribosomal protein S14 (COG0199): OIU35_26480 (MCV9939915.1, 101 aa)
- RpsO, Ribosomal protein S15P/S13E (COG0184): OIU35_17330 (MCV9938121.1, 89 aa)
- RpsP, Ribosomal protein S16 (COG0228): OIU35_27015 (MCV9940021.1, 120 aa)
- RpsQ, Ribosomal protein S17 (COG0186): OIU35_26500 (MCV9939919.1, 80 aa)
- RpsR, Ribosomal protein S18 (COG0238): OIU35_02710 (MCV9935266.1, 81 aa)
- RpsS, Ribosomal protein S19 (COG0185): OIU35_26525 (MCV9939924.1, 92 aa)
- RpsT, Ribosomal protein S20 (COG0268): OIU35_16850 (MCV9938026.1, 88 aa)
- RpsU, Ribosomal protein S21 (COG0828): OIU35_07975 (MCV9936299.1, 87 aa), OIU35_24050 (MCV9939434.1, 84 aa), OIU35_31345 (MCV9940868.1, 86 aa)
